Organism: Mus musculus (translated from human by orthology)
Evidence: text mining, prediction, high-throughput screens or automatic expansion of pathway diagrams; not curated as such by hand

Text-mined or predicted regulation:
- Transcription factors without a cited paper, each regulates transcription of [this gene product]: Arid2, Etv1, Hbp1 [ReMap, DoRothEA confidence D]; Cebpa, Ctcf, E2f1, E2f4, Egr1, Fos, Foxa1, Foxp1, Gata2, Gata3, Hnf4a, Stat1, Tal1, Tfap2c, Tp53 [PAZAR, DoRothEA confidence D]; Ets1, Runx1 [ARACNe-GTEx, PAZAR, DoRothEA confidence D]; Tfdp1 [ARACNe-GTEx, ReMap, DoRothEA confidence C]

Target: Ptbp3
Identifier: G3UXA6